Organism: Setaria italica
Source: PlantRegMap
Method: promoter motif matches that lie in conserved elements or pass the FunTFBS conservation filter

Targets with a functional binding site (FunTFBS) (6):
Seita.2G417700 Seita.3G181800 Seita.3G195200 Seita.6G193900 Seita.8G017800 Seita.9G083300

Targets with a motif in a conserved element (36):
Seita.1G240200, Seita.1G324900, Seita.1G349900, Seita.2G155900, Seita.2G331700, Seita.2G409000, Seita.3G100800, Seita.3G154100, Seita.3G290500, Seita.4G020100, Seita.4G059300, Seita.4G070600, Seita.5G049000, Seita.5G090100, Seita.5G178600, Seita.5G202800, Seita.5G239900, Seita.5G243500, Seita.5G341000, Seita.5G342000, Seita.5G366900, Seita.5G422000, Seita.5G461200, Seita.6G127500, Seita.6G194600,
Seita.6G222800, Seita.7G049700, Seita.7G126300, Seita.7G184700, Seita.7G188300, Seita.8G012800, Seita.8G153200, Seita.9G124800, Seita.9G390300, Seita.9G562100, Seita.J020000

Regulon: Seita.2G260000 targets
